Lipoprotein biosynthesis (N-acyl transfer) in Glaesserella australis

Class: Protein modification. Proteins placed by automatic annotation (unreviewed entries).

Member: apolipoprotein N-acyltransferase (EC 2.3.1.269). Genes: lnt (C5N92_08265, A0A328BVE8)
  N-terminal S-1,2-diacyl-sn-glyceryl-L-cysteinyl-[lipoprotein] + a glycerophospholipid = N-acyl-S-1,2-diacyl-sn-glyceryl-L-cysteinyl-[lipoprotein] + a 2-acyl-sn-glycero-3-phospholipid + H(+) [RHEA:48228]
